Methionine biosynthesis in Poriferisphaera corsica KS4

Genome GCF_007747445.1 (Planctomycetota); 6 of 10 orthologous groups present.

- ThrA, Homoserine dehydrogenase (COG0460; EC 1.1.1.3): KS4_RS08870 (WP_145077156.1, 441 aa)
  (1) L-homoserine + NAD(+) = L-aspartate 4-semialdehyde + NADH + H(+). (2) L-homoserine + NADP(+) = L-aspartate 4-semialdehyde + NADPH + H(+)
- MET2, Homoserine O-acetyltransferase (COG2021; EC 2.3.1.31): KS4_RS04560 (WP_145075240.1, 603 aa)
  L-homoserine + acetyl-CoA = O-acetyl-L-homoserine + CoA
- MET17, O-acetylhomoserine sulfhydrylase (COG2873; EC 2.5.1.49): KS4_RS04555 (WP_145075237.1, 436 aa)
  O-acetyl-L-homoserine + methanethiol = L-methionine + acetate + H(+)
- MetH1, Methionine synthase I (cobalamin-dependent), methyltransferase domain (COG0646; EC 2.1.1.13): KS4_RS10975 (WP_145077920.1, 1184 aa)
  (6S)-5-methyl-5,6,7,8-tetrahydrofolate + L-homocysteine = (6S)-5,6,7,8-tetrahydrofolate + L-methionine
- MetH2, Methionine synthase I, cobalamin-binding domain (COG1410; EC 2.1.1.13): KS4_RS10975 (WP_145077920.1, 1184 aa)
  (6S)-5-methyl-5,6,7,8-tetrahydrofolate + L-homocysteine = (6S)-5,6,7,8-tetrahydrofolate + L-methionine
- MetK, S-adenosylmethionine synthetase (COG0192; EC 2.5.1.6): KS4_RS10600 (WP_200761163.1, 410 aa)
  L-methionine + ATP + H2O = S-adenosyl-L-methionine + phosphate + diphosphate
Not found in this genome: MetA (COG1897), MetC (COG0626), MetE (COG0620), MetK2 (COG1812)
